Pyridoxal 5'-phosphate biosynthesis in Colletotrichum shisoi

Class: Cofactor biosynthesis. Proteins placed by automatic annotation (unreviewed entries).

Member: pyridoxal 5'-phosphate synthase (glutamine hydrolyzing) (EC 4.3.3.6). Genes: PDX1-1 (CSHISOI_04989, A0A5Q4BVL0)
  aldehydo-D-ribose 5-phosphate + D-glyceraldehyde 3-phosphate + L-glutamine = pyridoxal 5'-phosphate + L-glutamate + phosphate + 3 H2O + H(+) [RHEA:31507]
